One subsystem of AGORA2 Anaerostipes hadrus ERR2221197, a genome-scale metabolic model of Anaerostipes hadrus ERR2221197, version 2.01: 3 reactions and 5 genes.

reaction | equation | compartment | EC | gene rule | PMID
prephenate dehydrogenase | NAD+ + Prephenate => 3-(4-hydroxyphenyl)pyruvate + CO2 + NADH | cytosol | 1.3.1.12 | ERR2221197.contigs.RAST.CDS.1431 | -
Tyrosine Transaminase | 2-Oxoglutarate + L-tyrosine <=> 3-(4-hydroxyphenyl)pyruvate + L-glutamate | cytosol | 2.6.1.1, 2.6.1.5, 2.6.1.57, 2.6.1.9 | (ERR2221197.contigs.RAST.CDS.1492 or ERR2221197.contigs.RAST.CDS.2144 or ERR2221197.contigs.RAST.CDS.1051) or ERR2221197.contigs.RAST.CDS.1051 or (unknown gene and ERR2221197.contigs.RAST.CDS.1052) | -
PrephenateNADP+ oxidoreductase(decarboxylating) | NADP+ + Prephenate => 3-(4-hydroxyphenyl)pyruvate + CO2 + NADPH | cytosol | 1.3.1.13 | ERR2221197.contigs.RAST.CDS.1431 | -

Genes: ERR2221197.contigs.RAST.CDS.1431, ERR2221197.contigs.RAST.CDS.1492, ERR2221197.contigs.RAST.CDS.2144, ERR2221197.contigs.RAST.CDS.1051, ERR2221197.contigs.RAST.CDS.1052

Subsystem: Tyrosine metabolism